Vitamin B12 metabolism in Comamonas testosteroni CNB 2
Subsystem of AGORA2 Comamonas testosteroni CNB 2, a genome-scale metabolic model of Comamonas testosteroni CNB 2, version 2.01. It holds 32 reactions and 33 genes.

1. Cobinamide adenyltransferase, EC 2.5.1.17
   ATP + Cobinamide + H+ ⇌ Adenosyl cobinamide + triphosphate(5-)  (cytosol)
   Genes: g.2973.peg.1004
   MetaNetX MNXR81868

2. Adenosyl cobinamide kinase, EC 2.7.1.156
   Adenosyl cobinamide + ATP → Adenosyl cobinamide phosphate + ADP + H+  (cytosol)
   Genes: g.2973.peg.1161
   MetaNetX MNXR81559

3. Adenosyl cobinamide phosphate guanyltransferase, EC 2.7.1.156
   Adenosyl cobinamide phosphate + GTP + H+ → Adenosine-GDP-cobinamide + Diphosphate  (cytosol)
   Genes: 688245.4.2012_35.peg
   MetaNetX MNXR356

4. Adenosylcobalamin 5-phosphate synthase, EC 3.1.3.73
   Adenosine-GDP-cobinamide + N1-(alpha-D-ribosyl)-5,6-dimethylbenzimidazole → Adenosylcobalamin + GMP + H+  (cytosol)
   Genes: 688245.4.763_37.peg
   MetaNetX MNXR81563

5. Adenosyl cobinamide kinase (GTP), EC 2.7.1.156
   Adenosyl cobinamide + GTP → Adenosyl cobinamide phosphate + GDP + H+  (cytosol)
   Genes: g.2973.peg.1161
   MetaNetX MNXR85460

6. precorrin-3B C17-methyltransferase, EC 2.1.1.131
   S-Adenosyl-L-methionine + cobalt-precorrin 3 → S-Adenosyl-L-homocysteine + cobalt-precorrin 4  (cytosol)
   Genes: 688245.4.2043_8.peg
   MetaNetX MNXR68567

7. S adenosyl L methionine precorrin 1 C methyltransferase
   S-Adenosyl-L-methionine + Precorrin 1 ⇌ S-Adenosyl-L-homocysteine + dihydrosirohydrochlorin  (cytosol)
   Genes: g.2973.peg.4308 or g.2973.peg.2325
   MetaNetX MNXR6043

8. S adenosyl L methionine uroporphyrinogen III C methyltransferase
   S-Adenosyl-L-methionine + Uroporphyrinogen III ⇌ S-Adenosyl-L-homocysteine + H+ + Precorrin 1  (cytosol)
   Genes: g.2973.peg.4308 or g.2973.peg.2325
   MetaNetX MNXR5475

9. precorrin-2 C20-methyltransferase, EC 2.1.1.130
   S-Adenosyl-L-methionine + dihydrosirohydrochlorin → S-Adenosyl-L-homocysteine + H+ + Precorrin 3 A  (cytosol)
   Genes: 688245.4.2044.peg
   MetaNetX MNXR4115

10. Cobalamin biosynthesis protein CobG, EC 1.14.13.83
   H+ + 0.5 O2 + Precorrin 3 A → Precorrin 3B  (cytosol)
   Genes: 688245.4.2046_40.peg
   MetaNetX MNXR84093

11. precorrin-3B C17-methyltransferase, EC 2.1.1.131
   S-Adenosyl-L-methionine + Precorrin 3B → S-Adenosyl-L-homocysteine + 3 H+ + Precorrin 4  (cytosol)
   Genes: 688245.4.2043_8.peg
   MetaNetX MNXR4114

12. precorrin-4 C11-methyltransferase, EC 2.1.1.133
   S-Adenosyl-L-methionine + Precorrin 4 → S-Adenosyl-L-homocysteine + H+ + Precorrin 5  (cytosol)
   Genes: 688245.4.2039.peg
   MetaNetX MNXR4113

13. Precorrin 5 <=> Precorrin 6X, EC 2.1.1.152
   S-Adenosyl-L-methionine + H2O + Precorrin 5 → Acetate + S-Adenosyl-L-homocysteine + H+ + Precorrin 6A  (cytosol)
   Genes: 688245.4.2038.peg
   MetaNetX MNXR4564

14. precorrin-6A reductase, EC 1.3.1.54
   H+ + NADPH + Precorrin 6A → NADP+ + Precorrin 6B  (cytosol)
   Genes: 688245.4.2042_16.peg
   MetaNetX MNXR83575

15. precorrin-6Y C5,15-methyltransferase (decarboxylating), EC 2.1.1.132
   2 S-Adenosyl-L-methionine + Precorrin 6B → 2 S-Adenosyl-L-homocysteine + CO2 + 2 H+ + Precorrin 8  (cytosol)
   Genes: 688245.4.2041_21_17.peg
   MetaNetX MNXR82040

16. precorrin-8X methylmutase, EC 5.4.1.2
   H+ + Precorrin 8 → Hydrogenobyrinate  (cytosol)
   Genes: 688245.4.2045_25.peg
   MetaNetX MNXR83577

17. Hydrogenobyrinate  <=> Hydrogenobyrinate a,c diamide, EC 6.3.5.9, 6.3.5.11
   2 ATP + 2 L-glutamine + H2O + Hydrogenobyrinate → 2 ADP + 2 L-glutamate + H+ + Hydrogenobyrinate a,c diamide + Diphosphate  (cytosol)
   Genes: 688245.4.2011_28.peg
   MetaNetX MNXR69835

18. cobaltochelatase, EC 6.6.1.2
   ATP + Co2+ + H2O + Hydrogenobyrinate a,c diamide → ADP + Cob(II)yrinate a,c diamide + 3 H+ + phosphate  (cytosol)
   Genes: 688245.4.2047_47.peg or 688245.4.2048_48.peg or 688245.4.2050_49.peg or 688245.4.4024_45.peg or 688245.4.4025_44.peg
   MetaNetX MNXR82024

19. cob(II)yrinic acid a,c-diamide reductase, EC 1.16.8.1
   2 Cob(II)yrinate a,c diamide + NADH → 2 Cob(I)yrinate a,c diamide + H+ + NAD+  (cytosol)
   Genes: 688245.4.peg.157 or 688245.4.peg.2016
   MetaNetX MNXR71302

20. cob(I)yrinic acid a,c-diamide adenosyltransferase, EC 2.5.1.17
   ATP + Cob(I)yrinate a,c diamide + H+ → Adenosyl cobyrinate diamide + triphosphate(5-)  (cytosol)
   Genes: 688245.4.157_31.peg or 688245.4.2016_29.peg
   MetaNetX MNXR82082

21. adenosylcobyric acid synthase (glutamine-hydrolysing), EC 6.3.5.10
   Adenosyl cobyrinate diamide + 4 ATP + 4 L-glutamine + 4 H2O → adenosyl-cobyric acid + 4 ADP + 4 L-glutamate + 4 H+ + 4 phosphate  (cytosol)
   Genes: 688245.4.2022.peg
   MetaNetX MNXR81554

22. adenosylcobinamide-phosphate synthase, EC 6.3.1.10
   adenosyl-cobyric acid + D-1-Aminopropan-2-ol O-phosphate + ATP → Adenosyl cobinamide phosphate + ADP + H+ + phosphate  (cytosol)
   Genes: 688245.4.2018_33.peg
   MetaNetX MNXR469

23. sirohydrochlorin cobaltochelatase, EC 4.99.1.3
   Co2+ + dihydrosirohydrochlorin → cobalt-precorrin 2 + 3 H+  (cytosol)
   Genes: 688245.4.peg.3046
   MetaNetX MNXR82402

24. sirohydrochlorin dehydrogenase (NAD), EC 1.3.1.76, 2.1.1.107
   dihydrosirohydrochlorin + NAD+ → H+ + NADH + sirohydrochlorin  (cytosol)
   Genes: 688245.4.3677_2.peg or 688245.4.717_2.peg
   MetaNetX MNXR69898

25. sirohydrochlorin cobaltochelatase, irreversible, EC 4.99.1.3
   Co2+ + sirohydrochlorin → cobalt-precorrin 2 + H+  (cytosol)
   Genes: 688245.4.3046_4.peg
   MetaNetX MNXR85382

26. precorrin-6A reductase, EC 1.3.1.54
   cobalt-precorrin 6 + H+ + NADPH → cobalt-dihydro-precorrin 6 + NADP+  (cytosol)
   Genes: 688245.4.2042_16.peg
   MetaNetX MNXR82030

27. precorrin-6Y C5,15-methyltransferase (decarboxylating), EC 2.1.1.132
   2 S-Adenosyl-L-methionine + cobalt-dihydro-precorrin 6 → 2 S-Adenosyl-L-homocysteine + CO2 + cobalt-precorrin 8 + H+  (cytosol)
   Genes: 688245.4.2041_21_17.peg
   MetaNetX MNXR71639

28. precorrin-8X methylmutase, EC 5.4.1.2
   cobalt-precorrin 8 ⇌ Cobyrinate  (cytosol)
   Genes: 688245.4.2045_25.peg
   MetaNetX MNXR82041

29. Cob(II)yrinate a,c-diamide synthase (glutamine-hydrolysing), EC 6.3.1.-
   2 ATP + Cobyrinate + 2 L-glutamine + H2O → 2 ADP + Cob(II)yrinate a,c diamide + 2 L-glutamate + H+ + Diphosphate  (cytosol)
   Genes: 688245.4.2011_28.peg
   MetaNetX MNXR82083

30. Oxygen Independent coproporphyrinogen-III oxidase, EC 1.3.99.22
   2 S-Adenosyl-L-methionine + Coproporphyrinogen III → 2 CO2 + 2 5-Deoxyadenosine + 2 L-methionine + Protoporphyrinogen IX  (cytosol)
   Genes: g.2973.peg.1110
   MetaNetX MNXR1273

31. alpha-ribazole 5-phosphate phosphatase, EC 3.1.3.-
   N1-(5-Phospho-alpha-D-ribosyl)-5,6-dimethylbenzimidazole + H2O → phosphate + N1-(alpha-D-ribosyl)-5,6-dimethylbenzimidazole  (cytosol)
   Genes: g.2973.peg.4352
   MetaNetX MNXR4671

32. threonine-phosphate decarboxylase, EC 4.1.1.81
   H+ + L-Threonine O-3-phosphate → D-1-Aminopropan-2-ol O-phosphate + CO2  (cytosol)
   Genes: 688245.4.2019.peg
   MetaNetX MNXR5061

Genes: 688245.4.2012_35.peg, 688245.4.2018_33.peg, 688245.4.2022.peg, g.2973.peg.1161, 688245.4.763_37.peg, g.2973.peg.1004, 688245.4.2047_47.peg, 688245.4.2048_48.peg, 688245.4.2050_49.peg, 688245.4.4024_45.peg, 688245.4.4025_44.peg, 688245.4.2043_8.peg, 688245.4.2041_21_17.peg, 688245.4.2042_16.peg, 688245.4.2045_25.peg, g.2973.peg.1110, 688245.4.157_31.peg, 688245.4.2016_29.peg, 688245.4.peg.157, 688245.4.peg.2016, 688245.4.2011_28.peg, g.2973.peg.4308, g.2973.peg.2325, 688245.4.2039.peg, 688245.4.2044.peg, 688245.4.2046_40.peg, 688245.4.2038.peg, g.2973.peg.4352, 688245.4.peg.3046, 688245.4.3046_4.peg, 688245.4.3677_2.peg, 688245.4.717_2.peg, 688245.4.2019.peg